Pathway: FoxO signaling pathway - Nothoprocta perdicaria (Chilean tinamou)
KEGG pathway npd04068
Organism: Nothoprocta perdicaria (Chilean tinamou) (Eukaryotes > Animals > Birds > Palaeognathae)
The steps and any description are KEGG's general ones. This genome's genes are matched to them by orthology.
Class: Environmental Information Processing > Signal transduction

The forkhead box O (FOXO) family of transcription factors regulates the expression of genes in cellular physiological events including apoptosis, cell-cycle control, glucose metabolism, oxidative stress resistance, and longevity. A central regulatory mechanism of FOXO proteins is phosphorylation by the serine-threonine kinase Akt/protein kinase B (Akt/PKB), downstream of phosphatidylinositol 3-kinase (PI3K), in response to insulin or several growth factors. Phosphorylation at three conserved residues results in the export of FOXO proteins from the nucleus to the cytoplasm, thereby decreasing expression of FOXO target genes. In contrast, the stress-activated c-Jun N-terminal kinase (JNK) and the energy sensing AMP-activated protein kinase (AMPK), upon oxidative and nutrient stress stimuli phosphorylate and activate FoxOs. Aside from PKB, JNK and AMPK, FOXOs are regulated by multiple players through several post-translational modifications, including phosphorylation, but also acetylation, methylation and ubiquitylation.

Interactions and regulation (reference wiring, genes placed by orthology):
Key: -> activation, -| inhibition, => induced expression, =| repressed expression, --- binding, -+- dissociation, ..> indirect effect, -/- lost interaction, ... state change.
TGFB2/TGFB3 -> TGFBR1/TGFBR2/112954963 [TGFBR2]
TGFBR1/TGFBR2/112954963 [TGFBR2] -> SMAD3
ADP -> STK11
STK11 -> PRKAA2 group (PRKAA2, PRKAA1, PRKAB1, PRKAB2, PRKAG3, PRKAG1, PRKAG2); FOXO1 group (FOXO1, FOXO4, 112945115 [FOXO3], 112951314 [FOXO3], 112950766 [FOXO6]) (phosphorylation)
PRKAA2 group -> FOXO1 group (phosphorylation)
AMP -> STK11
SMAD4 -> SMAD3
MAPK10/MAPK9/MAPK8 -> FOXO1 group (phosphorylation)
STK4 -> FOXO1 group (phosphorylation)
NLK -| FOXO1 group (phosphorylation)
IGF1 -> IGF1R
IGF1R -> IRS1/IRS4/IRS2
IRS1/IRS4/IRS2 -> PIK3CB group (PIK3CB, PIK3CA, PIK3CD, PIK3R2, PIK3R1, 112942696 [PIK3R1_2_3])
PIK3CB group -> Phosphatidylinositol-3,4,5-trisphosphate
Phosphatidylinositol-3,4,5-trisphosphate -> PDPK1
PDPK1 -> CHUK/IKBKB; AKT3/AKT1/AKT2; SGK1/SGK2/112944195 [SGK3] (phosphorylation)
SGK1/SGK2/112944195 [SGK3] -| FOXO1 group (phosphorylation)
AKT3/AKT1/AKT2 -> CHUK/IKBKB (phosphorylation)
AKT3/AKT1/AKT2 -| FOXO1 group (phosphorylation)
CHUK/IKBKB -| FOXO1 group (phosphorylation)
CHUK/IKBKB -| PTEN
PTEN -| Phosphatidylinositol-3,4,5-trisphosphate (dephosphorylation)
INS -> INSR
INSR -> IRS1/IRS4/IRS2
SETD7 -| FOXO1 group (methylation)
L-Glutamate -> GRM1
GRM1 --- HOMER1/HOMER3/HOMER2; AGAP2
HOMER1/HOMER3/HOMER2 -> PIK3CB group (indirect effect)
AGAP2 -> PIK3CB group (indirect effect)
IL6 -> STAT3 (indirect effect)
STAT3 -> FOXO1 group
IL10 -> STAT3 (indirect effect)
CSNK1E -> FOXO1 group (phosphorylation)
MAPK13 group (MAPK13, MAPK14, MAPK11, MAPK12) -> FOXO1 group (phosphorylation)
CDK2 -| FOXO1 group (phosphorylation)
USP7 -| FOXO1 group
FOXO1 group => CCNB1/CCNB2/CCNB3; CCND1/CCND2; CCNG2; 112944410 [CDKN2B]/112951378 [CDKN2B]; CDKN1A/112942339 [CDKN1A]; CDKN1B; RBL2; PLK1 group (PLK1, PLK2, PLK3, PLK4); GADD45A/GADD45B/GADD45G; FASLG; BCL2L11; TNFSF10; BCL6; BNIP3; ATG12; GABARAPL2/112955779 [GABARAP]; CAT; SOD2; ATM; PCK1; G6PC2/G6PC3/G6PC1; IL7R; KLF2; S1PR1/S1PR4; RAG1/RAG2; FBXO25/FBXO32; DEPP1
EGF -> EGFR
EGFR -> GRB2
GRB2 -> SOS1/SOS2
SOS1/SOS2 -> HRAS/KRAS/NRAS
HRAS/KRAS/NRAS -> BRAF/RAF1
BRAF/RAF1 -> MAP2K1/MAP2K2 (phosphorylation)
MAP2K1/MAP2K2 -> MAPK1 (phosphorylation)
MAPK1 -| FOXO1 group (phosphorylation)

Genes:
112942339: cyclin-dependent kinase inhibitor 1A [K06625]
CDKN1B (112942349): cyclin-dependent kinase inhibitor 1B [K06624]
IL6 (112942428): interleukin-6 [K05405]
112942696: phosphoinositide-3-kinase regulatory subunit alpha/beta/delta [K02649]
FBXO25 (112942865): F-box only protein 25 isoform X1 [K10305]
PRKAA2 (112943469): 5'-AMP-activated protein kinase catalytic subunit alpha-2 [K07198; EC 2.7.11.31]
CAT (112943474): catalase [K03781; EC 1.11.1.6]
PRKAG3 (112943480): 5'-AMP-activated protein kinase subunit gamma-3 isoform X1 [K07200]
CCND1 (112943487): G1/S-specific cyclin-D1 isoform X1 [K04503]
HRAS (112943529): GTPase HRas [K02833]
RAG1 (112943546): V(D)J recombination-activating protein 1 [K10628; EC 2.3.2.27]
RAG2 (112943551): V(D)J recombination-activating protein 2 [K10988]
PLK3 (112943710): serine/threonine-protein kinase PLK3 isoform X1 [K08862; EC 2.7.11.21]
G6PC2 (112943740): glucose-6-phosphatase 2 isoform X1 [K01084; EC 3.1.3.9]
ATM (112943759): serine-protein kinase ATM isoform X1 [K04728; EC 2.7.11.1]
INSR (112943851): insulin receptor [K04527; EC 2.7.10.1]
KLF2 (112943910): Krueppel-like factor 2 [K17845]
PIK3R2 (112943951): phosphatidylinositol 3-kinase regulatory subunit beta [K02649]
HOMER1 (112944080): homer protein homolog 1 [K15010]
112944195: serine/threonine-protein kinase Sgk3 [K13304; EC 2.7.11.1]
112944410: cyclin-dependent kinase inhibitor 2B [K04685]
CCNB1 (112944417): G2/mitotic-specific cyclin-B1 [K05868]
IRS4 (112944527): insulin receptor substrate 4 [K07187]
CDKN1A (112944638): cyclin-dependent kinase inhibitor 1 [K06625]
IL10 (112944654): interleukin-10 [K05443]
BNIP3 (112944716): BCL2/adenovirus E1B 19 kDa protein-interacting protein 3 isoform X1 [K15464]
RBL2 (112944968): retinoblastoma-like protein 2 [K16332]
112945115: forkhead box protein O3 [K09408]
IRS2 (112945131): insulin receptor substrate 2 isoform X1 [K07187]
PIK3R1 (112945237): phosphatidylinositol 3-kinase regulatory subunit alpha isoform X1 [K02649]
INS (112945254): insulin [K04526]
GADD45A (112945540): growth arrest and DNA damage-inducible protein GADD45 alpha [K04402]
EGFR (112945566): epidermal growth factor receptor isoform X1 [K04361; EC 2.7.10.1]
PLK2 (112945578): serine/threonine-protein kinase PLK2 [K08861; EC 2.7.11.21]
BRAF (112945628): serine/threonine-protein kinase B-raf [K04365; EC 2.7.11.1]
IL7R (112945900): interleukin-7 receptor subunit alpha [K05072]
MAPK1 (112945932): mitogen-activated protein kinase 1 [K04371; EC 2.7.11.24]
PRKAA1 (112946009): 5'-AMP-activated protein kinase catalytic subunit alpha-1 [K07198; EC 2.7.11.31]
PRKAB1 (112946045): 5'-AMP-activated protein kinase subunit beta-1 [K07199]
SKP2 (112946216): S-phase kinase-associated protein 2 [K03875]
EP300 (112946445): histone acetyltransferase p300 [K04498; EC 2.3.1.48]
IGF1 (112946628): insulin-like growth factor I [K05459]
S1PR4 (112946839): sphingosine 1-phosphate receptor 4 [K04293]
HOMER3 (112946902): homer protein homolog 3 isoform X1 [K15010]
STK11 (112946923): serine/threonine-protein kinase STK11 [K07298; EC 2.7.11.1]
CCNB3 (112947033): G2/mitotic-specific cyclin-B3 [K21771]
SMAD4 (112947233): mothers against decapentaplegic homolog 4 isoform X1 [K04501]
GABARAPL2 (112947476): gamma-aminobutyric acid receptor-associated protein-like 2 [K08341]
CSNK1E (112947731): casein kinase I [K08960; EC 2.7.11.1]
IRS1 (112947867): insulin receptor substrate 1 [K16172]
PIK3CB (112947911): phosphatidylinositol 4,5-bisphosphate 3-kinase catalytic subunit beta isoform [K00922; EC 2.7.1.153]
MAP2K1 (112948263): dual specificity mitogen-activated protein kinase kinase 1 [K04368; EC 2.7.12.2]
IGF1R (112948275): insulin-like growth factor 1 receptor isoform X1 [K05087; EC 2.7.10.1]
SMAD3 (112948290): mothers against decapentaplegic homolog 3 [K23605]
PTEN (112948417): phosphatidylinositol 3,4,5-trisphosphate 3-phosphatase and dual-specificity protein phosphatase PTEN [K01110; EC 3.1.3.16, 3.1.3.48, 3.1.3.67]
CHUK (112948431): inhibitor of nuclear factor kappa-B kinase subunit alpha [K04467; EC 2.7.11.10]
DEPP1 (112948432): protein DEPP1 [K27679]
FOXO4 (112948651): forkhead box protein O4 [K12358]
AKT3 (112948774): RAC-gamma serine/threonine-protein kinase [K04456; EC 2.7.11.1]
MAPK10 (112948967): mitogen-activated protein kinase 10 isoform X1 [K04440; EC 2.7.11.24]
G6PC3 (112949039): glucose-6-phosphatase 3 [K01084; EC 3.1.3.9]
GADD45B (112949082): growth arrest and DNA damage-inducible protein GADD45 beta [K04402]
MAP2K2 (112949088): dual specificity mitogen-activated protein kinase kinase 2 [K04369; EC 2.7.12.2]
PCK1 (112949472): phosphoenolpyruvate carboxykinase, cytosolic [GTP] [K01596; EC 4.1.1.32]
STK4 (112949613): serine/threonine-protein kinase 4 [K04411]
SGK2 (112949644): serine/threonine-protein kinase Sgk2 isoform X1 [K13303; EC 2.7.11.1]
SETD7 (112950140): histone-lysine N-methyltransferase SETD7 [K11431; EC 2.1.1.364]
SIRT1 (112950210): NAD-dependent protein deacetylase sirtuin-1 [K11411; EC 2.3.1.286]
CCNG2 (112950258): cyclin-G2 isoform X1 [K10146]
PRKAG1 (112950296): 5'-AMP-activated protein kinase subunit gamma-1 [K07200]
KRAS (112950669): GTPase KRas [K07827]
112950766: forkhead box protein O3-like [K17847]
S1PR1 (112951116): sphingosine 1-phosphate receptor 1 [K04288]
FASLG (112951177): tumor necrosis factor ligand superfamily member 6 [K04389]
PRKAB2 (112951178): 5'-AMP-activated protein kinase subunit beta-2 isoform X1 [K07199]
112951314: forkhead box protein O3-like [K09408]
FBXO32 (112951338): F-box only protein 32 [K10305]
BCL2L11 (112951356): bcl-2-like protein 11 [K16341]
112951378: cyclin-dependent kinase inhibitor 2B [K04685]
NRAS (112951487): GTPase NRas [K07828]
STAT3 (112951799): signal transducer and activator of transcription 3 isoform X1 [K04692]
G6PC1 (112951815): glucose-6-phosphatase [K01084; EC 3.1.3.9]
SOD2 (112951938): superoxide dismutase [Mn], mitochondrial [K04564; EC 1.15.1.1]
GRM1 (112951956): metabotropic glutamate receptor 1 [K04603]
AGAP2 (112952259): arf-GAP with GTPase, ANK repeat and PH domain-containing protein 2 [K17848]
BCL6 (112952326): B-cell lymphoma 6 protein isoform X1 [K15618]
TNFSF10 (112952453): tumor necrosis factor ligand superfamily member 10 isoform X1 [K04721]
PIK3CA (112952569): phosphatidylinositol 4,5-bisphosphate 3-kinase catalytic subunit alpha isoform [K00922; EC 2.7.1.153]
TGFBR2 (112952606): TGF-beta receptor type-2 [K04388; EC 2.7.11.30]
HOMER2 (112952817): homer protein homolog 2 [K15010]
CCNB2 (112952880): G2/mitotic-specific cyclin-B2 [K21770]
RAF1 (112953017): RAF proto-oncogene serine/threonine-protein kinase isoform X1 [K04366; EC 2.7.11.1]
TGFBR1 (112953156): TGF-beta receptor type-1 [K04674; EC 2.7.11.30]
CCND2 (112953186): G1/S-specific cyclin-D2 [K10151]
GRB2 (112953666): growth factor receptor-bound protein 2 [K04364]
IKBKB (112953853): inhibitor of nuclear factor kappa-B kinase subunit beta [K07209; EC 2.7.11.10]
MAPK9 (112954523): mitogen-activated protein kinase 9 isoform X1 [K04440; EC 2.7.11.24]
NLK (112954606): serine/threonine-protein kinase NLK [K04468; EC 2.7.11.24]
SGK1 (112954908): serine/threonine-protein kinase Sgk1 isoform X1 [K13302; EC 2.7.11.1]
112954963: TGF-beta receptor type-2-like [K04388; EC 2.7.11.30]
TGFB2 (112955150): transforming growth factor beta-2 [K13376]
SOS1 (112955244): son of sevenless homolog 1 [K03099]
AKT1 (112955351): RAC-alpha serine/threonine-protein kinase [K04456; EC 2.7.11.1]
AKT2 (112955491): RAC-beta serine/threonine-protein kinase [K04456; EC 2.7.11.1]
CDK2 (112955595): cyclin-dependent kinase 2 [K02206; EC 2.7.11.22]
CREBBP (112955675): CREB-binding protein isoform X1 [K04498; EC 2.3.1.48]
USP7 (112955737): ubiquitin carboxyl-terminal hydrolase 7 [K11838; EC 3.4.19.12]
112955779: gamma-aminobutyric acid receptor-associated protein-like 1 [K08341]
MAPK8 (112956827): mitogen-activated protein kinase 8 isoform X1 [K04440; EC 2.7.11.24]
EGF (112957256): pro-epidermal growth factor [K04357]
SOS2 (112957763): son of sevenless homolog 2 [K03099]
FOXG1 (112957988): forkhead box protein G1 [K09385]
TGFB3 (112958062): transforming growth factor beta-3 [K13377]
PRKAG2 (112958102): 5'-AMP-activated protein kinase subunit gamma-2 [K07200]
PLK4 (112958161): serine/threonine-protein kinase PLK4 [K08863; EC 2.7.11.21]
MDM2 (112958826): E3 ubiquitin-protein ligase Mdm2 isoform X1 [K06643; EC 2.3.2.27]
ATG12 (112958909): ubiquitin-like protein ATG12 [K08336]
MAPK13 (112959234): mitogen-activated protein kinase 13 [K04441; EC 2.7.11.24]
MAPK14 (112959267): mitogen-activated protein kinase 14 isoform X1 [K04441; EC 2.7.11.24]
FOXO1 (112959314): forkhead box protein O1 [K07201]
GADD45G (112959404): growth arrest and DNA damage-inducible protein GADD45 gamma [K04402]
PIK3CD (112959596): phosphatidylinositol 4,5-bisphosphate 3-kinase catalytic subunit delta isoform [K00922; EC 2.7.1.153]
MAPK11 (112959724): mitogen-activated protein kinase 11 [K04441; EC 2.7.11.24]
MAPK12 (112959727): mitogen-activated protein kinase 12 [K04441; EC 2.7.11.24]
PDPK1 (112959758): 3-phosphoinositide-dependent protein kinase 1 isoform X1 [K06276; EC 2.7.11.1]
PLK1 (112959937): serine/threonine-protein kinase PLK1 [K06631; EC 2.7.11.21]

Compounds on the reference map, across all species:
ADP; AMP; L-Glutamate; D-Glucose; Phosphatidylinositol-3,4,5-trisphosphate

Related pathways:
Glycolysis / Gluconeogenesis; Citrate cycle (TCA cycle); Oxidative phosphorylation; MAPK signaling pathway; Cell cycle; Ubiquitin mediated proteolysis; Autophagy - animal; Apoptosis; TGF-beta signaling pathway; Insulin signaling pathway
